Organism: Sisymbrium irio
Source: PlantRegMap
Method: promoter motif matches that lie in conserved elements or pass the FunTFBS conservation filter

Targets with a functional binding site (FunTFBS) (18):
676764090, 676733420, 676743804, 676743996, 676732982, 676752472, 676713192, 676734654, 676714428, 676792650, 676753790, 676727446, 676747674, 676734656, 676726616, 676737118, 676710790, 676749306

Targets with a motif in a conserved element (67):
676782204, 676793064, 676713982, 676735154, 676734570, 676734960, 676726786, 676715258, 676735934, 676728744, 676764908, 676788096, 676787904, 676751704, 676740586, 676759104, 676753366, 676774396, 676753568, 676726784, 676754474, 676727966, 676740584, 676715376, 676730340,
676746014, 676784660, 676780920, 676722182, 676773254, 676756976, 676759458, 676752178, 676734540, 676762118, 676733872, 676755598, 676749322, 676727302, 676749560, 676721372, 676739662, 676753992, 676758178, 676769458, 676784090, 676725924, 676732616, 676788960, 676725476,
676749106, 676791396, 676724580, 676715268, 676766546, 676713656, 676782492, 676741454, 676757286, 676751678, 676709032, 676724310, 676750072, 676715412, 676752388, 676742814, 676755076

Regulon: 676792668 targets
